Organism: Cnuibacter physcomitrellae. Proteins placed by automatic annotation (unreviewed entries).

Sub-pathway: malonyl-CoA from acetyl-CoA
Step 1 of 1: biotin carboxylase (EC 6.3.4.14). Genes: B5808_20190 (A0A1X9LR83)
  N(6)-biotinyl-L-lysyl-[protein] + hydrogencarbonate + ATP = N(6)-carboxybiotinyl-L-lysyl-[protein] + ADP + phosphate + H(+) [RHEA:13501]

Pathway: malonyl-CoA biosynthesis (lipid metabolism) in Cnuibacter physcomitrellae.
